Reactions with no subsystem in Kordia jejudonensis SSK3 3
Subsystem of EMBL GEMs Kordia jejudonensis SSK3 3, a genome-scale metabolic model of Kordia jejudonensis SSK3 3. It holds 22 reactions and 14 genes.

1. Alcohol dehydrogenase (propanol), EC 1.1.1.202
   NAD+ + 1-Propanol <-> H+ + NADH + Propanal  (cytosol)
   Genes: WP_046757003.1

2. Alcohol dehydrogenase (butanol) NADP depnedent, EC 1.1.1, 1.1.1.-, 1.1.1.1
   NADP+ + Butanol -> Butanal + H+ + NADPH  (cytosol)

3. 4 carboxymuconolactone decarboxylase, EC 4.1.1.44
   4-Carboxymuconolactone -> CO2 + H+ + 5-Oxo-4,5-dihydrofuran-2-acetate  (cytosol)
   Genes: WP_046755633.1

4. Oxygen Independent coproporphyrinogen-III oxidase
   2 S-Adenosyl-L-methionine + Coproporphyrinogen III + 2 NADPH + 2 Ferredoxin (oxidized form 4:2) -> 2 CO2 + 2 5'-Deoxyadenosine + 2 H+ + 2 L-Methionine + 2 NADP+ + Protoporphyrinogen IX + 2 Ferredoxin (reduced form 4:2)  (cytosol)
   Genes: WP_046755066.1

5. Biomass reaction
   0.000215957 10-Formyltetrahydrofolate + 0.497466 L-Alanine + 0.000215957 S-Adenosyl-L-methionine + 0.286451 L-Arginine + 0.233442 L-Asparagine + 0.233442 L-Aspartate + 52.4155 ATP + 0.00504062 Calcium + 0.00504062 Chloride + 0.000557809 CoA + 9.68419e-05 Co2+ + 0.129292 CTP + 0.000686609 Cu2+ + 0.0886878 L-Cysteine + 0.0253397 DATP + 0.0261638 DCTP + 0.0261638 DGTP + 0.0253397 DTTP + 0.000215957 FAD + 0.00650293 Fe2+ + 0.00756142 Fe3+ + 0.254849 L-Glutamine + 0.254849 L-Glutamate + 0.59329 Glycine + 0.208303 GTP + 47.0666 H2O + 0.0917461 L-Histidine + 0.281354 L-Isoleucine + 0.189029 Potassium + 0.436303 L-Leucine + 0.332324 L-Lysine + 0.148832 L-Methionine + 0.00840103 Magnesium + 0.000215957 5,10-Methylenetetrahydrofolate + 0.000669178 Mn2+ + 9.68419e-05 Menaquinol 8 + 0.00177318 NAD+ + 0.000432883 NADP+ + 0.179414 L-Phenylalanine + 0.214074 L-Proline + 0.000215957 Pyridoxal 5'-phosphate + 0.000215957 Riboflavin + 0.208977 L-Serine + 0.004201 Sulfate + 0.000215957 5,6,7,8-Tetrahydrofolate + 0.000215957 Thiamine diphosphate + 0.245675 L-Threonine + 0.0550478 L-Tryptophan + 0.133541 L-Tyrosine + 0.0968419 Undecaprenyl-diphospho-N-acetylmuramoyl-(N-acetylglucosamine)-L-ala-D-glu-meso-2,6-diaminopimeloyl-D-ala-D-ala + 0.139553 UTP + 0.409798 L-Valine + 0.000330231 Zinc -> 52.2462 ADP + 52.2462 H+ + 52.242 Phosphate + 0.749462 Diphosphate  (cytosol)

6. Cysteine transaminase irreversible, EC 2.6.1.3
   L-Glutamate + Mercaptopyruvate -> 2-Oxoglutarate + L-Cysteine  (cytosol)

7. 3 hydroxyacyl CoA dehydratase  3 hydroxydodecanoyl CoA
   (S)-3-Hydroxydodecanoyl-CoA <-> H2O + Trans Dodec 2 enoyl CoA  (cytosol)

8. NAD(P)H-flavin oxidoreductase, EC 1.5.1.39
   Reduced FMN + NADP+ -> FMN + H+ + NADPH  (cytosol)

9. Glutathione peroxidase
   Oxidized glutathione + 2 H2O <-> 2 Reduced glutathione + Hydrogen peroxide  (extracellular space)
   Genes: WP_046757575.1

10. Carboxylic acid dissociation
   H+ + Bicarbonate <-> Carbonic acid  (cytosol)

11. 3 hydroxyacyl CoA dehydrogenase  acetoacetyl CoA
   Acetoacetyl-CoA + H+ + NADH <-> NAD+ + S 3 Hydroxybutyryl CoA  (cytosol)
   Genes: WP_046757201.1 or WP_046757909.1

12. 3 hydroxyacyl CoA dehydratase  3 hydroxybutanoyl CoA
   S 3 Hydroxybutyryl CoA <-> Crotonoyl-CoA + H2O  (cytosol)

13. Hydroxymethylglutaryl CoA synthase (ir), EC 2.3.3.10
   Acetoacetyl-CoA + Acetyl-CoA + H2O -> CoA + H+ + Hydroxymethylglutaryl CoA  (cytosol)

14. Hydroxymethylglutaryl CoA reductase (ir), EC 1.1.1.34
   2 H+ + 2 NADPH + Hydroxymethylglutaryl CoA -> CoA + 2 NADP+ + R Mevalonate  (cytosol)
   Genes: WP_046756528.1 or WP_053002342.1

15. IMP cyclohydrolase, EC 3.5.4.10
   5-Formamido-1-(5-phospho-D-ribosyl)imidazole-4-carboxamide -> H2O + IMP  (cytosol)
   Genes: WP_046756549.1

16. Acetohydroxy acid isomeroreductase, EC 1.1.1.86
   (S)-2-Acetolactate + H+ + NADPH -> (R)-2,3-Dihydroxy-3-methylbutanoate + NADP+  (cytosol)
   Genes: WP_046754878.1

17. Nicotinate phosphoribosyltransferase
   Nicotinate D-ribonucleotide + Diphosphate <-> H+ + Nicotinate + 5-Phospho-alpha-D-ribose 1-diphosphate  (cytosol)

18. Phosphoglycerate kinase
   3-Phospho-D-glyceroyl phosphate + ADP <-> 3-Phospho-D-glycerate + ATP  (cytosol)
   Genes: WP_046755306.1

19. Phosphoglycerate mutase, EC 5.4.2.12
   3-Phospho-D-glycerate <-> D-Glycerate 2-phosphate  (cytosol)
   Genes: WP_046757279.1

20. Cystathionine g lyase
   H2O + L Cystathionine -> 2-Oxobutanoate + L-Cysteine + Ammonium  (cytosol)
   Genes: WP_046754870.1

21. Cystathionine b lyase
   H2O + L Cystathionine -> L-Homocysteine + Ammonium + Pyruvate  (cytosol)
   Genes: WP_046755541.1

22. Cystathionine b synthase
   L-Homocysteine + L-Serine -> H2O + L Cystathionine  (cytosol)

Genes: WP_046757003.1, WP_046755633.1, WP_046755066.1, WP_046754870.1, WP_046755541.1, WP_046757575.1, WP_046757201.1, WP_046757909.1, WP_046756528.1, WP_053002342.1, WP_046756549.1, WP_046754878.1, WP_046755306.1, WP_046757279.1